Organism: Sorghum bicolor
Source: SorghumCyc 1.0.1 (computationally predicted pathway/genome database)

Reaction steps (part 2 of 2):
10. 1,3-diphosphateglycerate + ADP => 3-phosphoglycerate + ATP (EC 2.7.2.3)
   enzyme: 1-aminocyclopropane-1-carboxylate synthase 1, putative, encoded by Sb03g011610.1 (SB03G011610.1), Sb01g040390.1 (SB01G040390.1), Sb01g041330.1 (SB01G041330.1), Sb02g004430.1 (SB02G004430.1), Sb01g043790.1 (SB01G043790.1), Sb02g012590.1 (SB02G012590.1), Sb02g031150.1 (SB02G031150.1), Sb02g041770.1 (SB02G041770.1), Sb01g003800.1 (SB01G003800.1), Sb01g009450.1 (SB01G009450.1), Sb01g010710.1 (SB01G010710.1), Sb01g010920.1 (SB01G010920.1), Sb01g017940.1 (SB01G017940.1), Sb01g017940.2 (SB01G017940.2), Sb10g001990.1 (SB10G001990.1), Sb10g002010.1 (SB10G002010.1), Sb10g007410.1 (SB10G007410.1), Sb01g025840.1 (SB01G025840.1), Sb01g026350.1 (SB01G026350.1), Sb10g029450.1 (SB10G029450.1), Sb10g029460.1 (SB10G029460.1), Sb10g029470.1 (SB10G029470.1), Sb10g029480.1 (SB10G029480.1), Sb09g000350.1 (SB09G000350.1), Sb08g001115.1 (SB08G001115.1), Sb07g023770.1 (SB07G023770.1), Sb07g024100.1 (SB07G024100.1), Sb07g028310.1 (SB07G028310.1), Sb06g026160.1 (SB06G026160.1), Sb05g002690.1 (SB05G002690.1), Sb01g034993.1 (SB01G034993.1), Sb01g035000.1 (SB01G035000.1), Sb04g001740.1 (SB04G001740.1), Sb04g007130.1 (SB04G007130.1), Sb04g007130.2 (SB04G007130.2), Sb04g021380.1 (SB04G021380.1), Sb04g033940.1 (SB04G033940.1), Sb03g003070.1 (SB03G003070.1)
   enzyme: ATP binding protein, putative, expressed, encoded by Sb03g026320.1 (SB03G026320.1), Sb03g028370.1 (SB03G028370.1), Sb03g045920.1 (SB03G045920.1), Sb02g000790.1 (SB02G000790.1), Sb02g001095.1 (SB02G001095.1), Sb02g003740.1 (SB02G003740.1), Sb02g029540.1 (SB02G029540.1), Sb02g033370.1 (SB02G033370.1), Sb02g033760.1 (SB02G033760.1), Sb02g034060.1 (SB02G034060.1), Sb02g036460.1 (SB02G036460.1), Sb01g010150.1 (SB01G010150.1), Sb01g013120.1 (SB01G013120.1), Sb10g023200.1 (SB10G023200.1), Sb10g023880.1 (SB10G023880.1), Sb10g024200.1 (SB10G024200.1), Sb09g018900.1 (SB09G018900.1), Sb09g021260.1 (SB09G021260.1), Sb07g025880.1 (SB07G025880.1), Sb06g019790.1 (SB06G019790.1), Sb06g033430.1 (SB06G033430.1), Sb06g033430.2 (SB06G033430.2), Sb06g034070.1 (SB06G034070.1), Sb04g006690.1 (SB04G006690.1), Sb04g006690.2 (SB04G006690.2), Sb04g022660.1 (SB04G022660.1), Sb04g026765.1 (SB04G026765.1), Sb04g029530.1 (SB04G029530.1), Sb04g030430.1 (SB04G030430.1), Sb04g032530.1 (SB04G032530.1), Sb04g032540.1 (SB04G032540.1), Sb04g037100.1 (SB04G037100.1)
   enzyme: hexokinase-1, putative, expressed, encoded by Sb03g033200.1 (SB03G033200.1), Sb03g034230.1 (SB03G034230.1), Sb03g045420.1 (SB03G045420.1), Sb09g005840.1 (SB09G005840.1), Sb09g018720.1 (SB09G018720.1), Sb09g026080.1 (SB09G026080.1), Sb03g003190.1 (SB03G003190.1)
   enzyme: 4-coumarate--CoA ligase 1, putative, encoded by Sb03g035250.1 (SB03G035250.1), Sb03g035250.2 (SB03G035250.2), Sb03g042910.1 (SB03G042910.1), Sb02g001045.1 (SB02G001045.1), Sb02g001050.1 (SB02G001050.1), Sb02g020270.1 (SB02G020270.1), Sb01g046790.1 (SB01G046790.1), Sb01g046790.2 (SB01G046790.2), Sb01g047615.1 (SB01G047615.1), Sb01g016420.1 (SB01G016420.1), Sb01g016630.1 (SB01G016630.1), Sb01g048050.1 (SB01G048050.1), Sb01g048080.1 (SB01G048080.1), Sb01g048090.1 (SB01G048090.1), Sb01g048200.1 (SB01G048200.1), Sb10g009600.1 (SB10G009600.1), Sb10g009610.1 (SB10G009610.1), Sb10g010940.1 (SB10G010940.1), Sb10g012080.1 (SB10G012080.1), Sb01g048390.1 (SB01G048390.1), Sb10g026130.1 (SB10G026130.1), Sb01g027820.1 (SB01G027820.1), Sb07g007810.1 (SB07G007810.1), Sb07g022040.1 (SB07G022040.1), Sb06g016630.1 (SB06G016630.1), Sb06g032750.1 (SB06G032750.1), Sb06g033410.1 (SB06G033410.1), Sb04g001460.1 (SB04G001460.1), Sb04g005210.1 (SB04G005210.1), Sb01g037600.1 (SB01G037600.1), Sb01g037610.1 (SB01G037610.1), Sb04g031010.1 (SB04G031010.1), Sb03g000610.1 (SB03G000610.1)
   enzyme: phosphoglycerate kinase activity, encoded by Sb03g037165.1 (SB03G037165.1), Sb07g003916.1 (SB07G003916.1)
   enzyme: pentatricopeptide repeat protein PPR868-14, putative, encoded by Sb03g037820.1 (SB03G037820.1), Sb02g000820.1 (SB02G000820.1), Sb02g003000.1 (SB02G003000.1), Sb02g003670.1 (SB02G003670.1), Sb01g003150.1 (SB01G003150.1), Sb01g005310.1 (SB01G005310.1), Sb0011s003440.1 (SB0011S003440.1), Sb10g028370.1 (SB10G028370.1), Sb08g000860.1 (SB08G000860.1), Sb01g048560.1 (SB01G048560.1), Sb06g020256.1 (SB06G020256.1), Sb05g000785.1 (SB05G000785.1), Sb05g001710.1 (SB05G001710.1), Sb03g004125.1 (SB03G004125.1)
   enzyme: terpene synthase 6, putative, expressed, encoded by Sb03g041000.1 (SB03G041000.1), Sb02g005480.1 (SB02G005480.1), Sb02g005490.1 (SB02G005490.1), Sb01g050650.1 (SB01G050650.1), Sb01g015070.1 (SB01G015070.1), Sb09g000980.1 (SB09G000980.1), Sb09g000990.1 (SB09G000990.1), Sb09g001000.1 (SB09G001000.1), Sb07g002990.1 (SB07G002990.1), Sb07g003080.1 (SB07G003080.1), Sb07g004470.1 (SB07G004470.1), Sb07g004480.1 (SB07G004480.1), Sb07g004485.1 (SB07G004485.1), Sb07g004490.1 (SB07G004490.1), Sb07g005130.1 (SB07G005130.1), Sb07g020980.1 (SB07G020980.1), Sb07g025700.1 (SB07G025700.1), Sb06g001020.1 (SB06G001020.1), Sb06g001040.1 (SB06G001040.1), Sb06g002820.1 (SB06G002820.1), Sb01g032610.1 (SB01G032610.1), Sb06g031270.1 (SB06G031270.1), Sb01g034700.1 (SB01G034700.1), Sb05g019180.1 (SB05G019180.1), Sb05g019190.1 (SB05G019190.1), Sb05g019210.1 (SB05G019210.1), Sb05g019220.1 (SB05G019220.1), Sb05g019230.1 (SB05G019230.1), Sb01g035460.1 (SB01G035460.1), Sb04g001760.1 (SB04G001760.1), Sb04g001770.1 (SB04G001770.1), Sb04g001780.1 (SB04G001780.1), Sb04g001800.1 (SB04G001800.1), Sb04g001810.1 (SB04G001810.1), Sb04g001810.2 (SB04G001810.2), Sb01g039090.1 (SB01G039090.1)
   enzyme: glutamine synthetase root isozyme 3, putative, expressed, encoded by Sb01g042450.1 (SB01G042450.1)
   enzyme: phosphoglycerate kinase, chloroplast precursor, putative, expressed, encoded by Sb01g020930.1 (SB01G020930.1), Sb10g026710.1 (SB10G026710.1), Sb10g026710.2 (SB10G026710.2), Sb10g026710.3 (SB10G026710.3), Sb09g024340.1 (SB09G024340.1), Sb04g004690.1 (SB04G004690.1), Sb04g004690.2 (SB04G004690.2)
   enzyme: unnamed (annotated "biological_process"), encoded by Sb10g023510.1 (SB10G023510.1), Sb10g023550.1 (SB10G023550.1), Sb01g033330.1 (SB01G033330.1)
   enzyme: expressed protein, encoded by Sb07g019460.1 (SB07G019460.1)
   enzyme: organic anion transporter, putative, expressed, encoded by Sb06g034090.1 (SB06G034090.1)
11. 3-phosphoglycerate => 2-phosphoglycerate (EC 5.4.2.1)
   enzyme: 2,3-bisphosphoglycerate-independent phosphoglycerate mutase, putative, expressed, encoded by Sb03g038020.1 (SB03G038020.1), Sb03g038020.2 (SB03G038020.2), Sb03g038050.1 (SB03G038050.1), Sb01g036420.1 (SB01G036420.1)
12. 2-phosphoglycerate => phosphoenolpyruvate + H2O (EC 4.2.1.11)
   enzyme: enolase 2, putative, expressed, encoded by Sb01g040040.1 (SB01G040040.1), Sb02g023480.1 (SB02G023480.1), Sb10g002460.1 (SB10G002460.1)
   enzyme: expressed protein, encoded by Sb03g037170.1 (SB03G037170.1), Sb08g018660.1 (SB08G018660.1), Sb07g000730.1 (SB07G000730.1), Sb07g000730.2 (SB07G000730.2), Sb07g025350.1 (SB07G025350.1), Sb03g005440.1 (SB03G005440.1)
   enzyme: non-imprinted in Prader-Willi/Angelman syndrome region protein 1, putative, expressed, encoded by Sb03g041310.1 (SB03G041310.1), Sb03g041800.1 (SB03G041800.1), Sb10g030180.1 (SB10G030180.1), Sb09g020810.1 (SB09G020810.1), Sb09g021300.1 (SB09G021300.1), Sb09g025370.1 (SB09G025370.1), Sb06g034190.1 (SB06G034190.1), Sb05g006060.1 (SB05G006060.1), Sb04g020130.1 (SB04G020130.1)
   enzyme: phosphopyruvate hydratase, encoded by Sb09g028070.1 (SB09G028070.1), Sb09g026080.1 (SB09G026080.1), Sb09g018720.1 (SB09G018720.1), Sb09g005840.1 (SB09G005840.1), Sb03g045420.1 (SB03G045420.1), Sb03g034230.1 (SB03G034230.1), Sb03g033200.1 (SB03G033200.1), Sb03g003190.1 (SB03G003190.1)
   enzyme: phenylalanine ammonia-lyase, putative, encoded by Sb01g014020.1 (SB01G014020.1), Sb06g022740.1 (SB06G022740.1), Sb06g022750.1 (SB06G022750.1), Sb04g026510.1 (SB04G026510.1), Sb04g026520.1 (SB04G026520.1), Sb04g026530.1 (SB04G026530.1), Sb04g026540.1 (SB04G026540.1), Sb04g026550.1 (SB04G026550.1), Sb04g026560.1 (SB04G026560.1)
13. ADP + phosphoenolpyruvate => ATP + pyruvate (EC 2.7.1.40)
   enzyme: pyruvate kinase, cytosolic isozyme, putative, encoded by Sb03g011130.1 (SB03G011130.1), Sb03g033855.1 (SB03G033855.1), Sb08g002890.1 (SB08G002890.1), Sb08g002890.2 (SB08G002890.2), Sb06g032940.1 (SB06G032940.1), Sb05g002900.1 (SB05G002900.1), Sb05g008760.1 (SB05G008760.1), Sb01g036690.1 (SB01G036690.1)
   enzyme: pyruvate kinase isozyme A, chloroplast precursor, putative, expressed, encoded by Sb03g030110.1 (SB03G030110.1), Sb02g004550.1 (SB02G004550.1), Sb01g005200.1 (SB01G005200.1), Sb01g012240.1 (SB01G012240.1), Sb01g028470.1 (SB01G028470.1)
   enzyme: F-box domain containing protein, expressed, encoded by Sb09g003550.1 (SB09G003550.1)
14. pyruvate => acetaldehyde + CO2 (EC 4.1.1.1)
   enzyme: pyruvate decarboxylase isozyme 2, putative, expressed, encoded by Sb02g043900.1 (SB02G043900.1), Sb09g023060.1 (SB09G023060.1), Sb01g038360.1 (SB01G038360.1), Sb03g004100.1 (SB03G004100.1), Sb03g005240.1 (SB03G005240.1)
15. acetaldehyde + NADH => ethanol + NAD+ (EC 1.1.1.1)
   enzyme: oxidoreductase, putative, encoded by Sb03g005980.1 (SB03G005980.1), Sb01g049550.1 (SB01G049550.1), Sb02g012420.1 (SB02G012420.1), Sb10g001800.1 (SB10G001800.1), Sb01g029950.1 (SB01G029950.1), Sb01g029960.1 (SB01G029960.1), Sb01g029980.1 (SB01G029980.1), Sb06g021390.1 (SB06G021390.1), Sb05g005300.1 (SB05G005300.1), Sb04g001190.1 (SB04G001190.1)
   enzyme: diterpene phytoalexin precursor biosynthetic process pathway, encoded by Sb01g039880.1 (SB01G039880.1), Sb03g038730.1 (SB03G038730.1), Sb03g044825.1 (SB03G044825.1), Sb02g003960.1 (SB02G003960.1), Sb02g009510.1 (SB02G009510.1), Sb02g022080.1 (SB02G022080.1), Sb02g038140.1 (SB02G038140.1), Sb02g042115.1 (SB02G042115.1), Sb02g042120.1 (SB02G042120.1), Sb02g042130.1 (SB02G042130.1), Sb02g042140.1 (SB02G042140.1), Sb02g042150.1 (SB02G042150.1), Sb01g002510.1 (SB01G002510.1), Sb01g003880.1 (SB01G003880.1), Sb01g020280.1 (SB01G020280.1), Sb01g020300.1 (SB01G020300.1), Sb01g020310.1 (SB01G020310.1), Sb01g021640.1 (SB01G021640.1), Sb10g001485.1 (SB10G001485.1), Sb01g025590.1 (SB01G025590.1), Sb01g025595.1 (SB01G025595.1), Sb09g003150.1 (SB09G003150.1), Sb09g008793.1 (SB09G008793.1), Sb09g009580.1 (SB09G009580.1), Sb09g027400.1 (SB09G027400.1), Sb07g020000.1 (SB07G020000.1), Sb07g027700.1 (SB07G027700.1), Sb06g009610.1 (SB06G009610.1), Sb06g013960.1 (SB06G013960.1), Sb06g013970.1 (SB06G013970.1), Sb01g032550.1 (SB01G032550.1), Sb06g015240.1 (SB06G015240.1), Sb06g023000.1 (SB06G023000.1), Sb06g023010.1 (SB06G023010.1), Sb06g023020.1 (SB06G023020.1), Sb06g023030.1 (SB06G023030.1), Sb06g023040.1 (SB06G023040.1), Sb06g024030.1 (SB06G024030.1), Sb06g024040.1 (SB06G024040.1), Sb06g024040.2 (SB06G024040.2), Sb06g028400.1 (SB06G028400.1), Sb06g028410.1 (SB06G028410.1), Sb06g032720.1 (SB06G032720.1), Sb05g004530.1 (SB05G004530.1), Sb05g018520.1 (SB05G018520.1), Sb05g019130.1 (SB05G019130.1), Sb05g025820.1 (SB05G025820.1), Sb05g025825.1 (SB05G025825.1), Sb05g025827.1 (SB05G025827.1), Sb05g025830.1 (SB05G025830.1), Sb05g025840.1 (SB05G025840.1), Sb05g025845.1 (SB05G025845.1), Sb05g025860.1 (SB05G025860.1), Sb05g027900.1 (SB05G027900.1), Sb04g001160.1 (SB04G001160.1), Sb04g001170.1 (SB04G001170.1), Sb04g001180.1 (SB04G001180.1), Sb04g026840.1 (SB04G026840.1), Sb01g038050.1 (SB01G038050.1), Sb04g033320.1 (SB04G033320.1), Sb04g033330.1 (SB04G033330.1), Sb04g033340.1 (SB04G033340.1), Sb04g035770.1 (SB04G035770.1), Sb04g037250.1 (SB04G037250.1), Sb03g000430.1 (SB03G000430.1)
   enzyme: unnamed (annotated "ENTBACSYN-PWY"), encoded by Sb03g030150.1 (SB03G030150.1)
   enzyme: dehydrogenase/reductase SDR family member on chromosome X precursor, putative, expressed, encoded by Sb02g022590.1 (SB02G022590.1)
   enzyme: zinc-binding alcohol dehydrogenase domain-containing protein 2, putative, expressed, encoded by Sb02g026720.1 (SB02G026720.1), Sb02g026730.1 (SB02G026730.1)
   enzyme: alcohol dehydrogenase 3, putative, expressed, encoded by Sb01g044580.1 (SB01G044580.1), Sb01g044590.1 (SB01G044590.1), Sb02g039600.1 (SB02G039600.1), Sb02g039600.2 (SB02G039600.2), Sb02g039600.3 (SB02G039600.3), Sb02g039610.1 (SB02G039610.1), Sb02g039610.2 (SB02G039610.2), Sb02g039610.3 (SB02G039610.3)
   enzyme: peroxisomal multifunctional enzyme type 2, putative, expressed, encoded by Sb02g031670.1 (SB02G031670.1), Sb02g031680.1 (SB02G031680.1), Sb08g009110.1 (SB08G009110.1), Sb08g009110.2 (SB08G009110.2), Sb06g010860.1 (SB06G010860.1), Sb04g020450.1 (SB04G020450.1)
   enzyme: oxidoreductase, putative, expressed, encoded by Sb02g040840.1 (SB02G040840.1), Sb01g001700.1 (SB01G001700.1), Sb01g013080.1 (SB01G013080.1), Sb01g015790.1 (SB01G015790.1), Sb08g022850.1 (SB08G022850.1), Sb06g013980.1 (SB06G013980.1), Sb06g013990.1 (SB06G013990.1), Sb06g018720.1 (SB06G018720.1), Sb05g009990.1 (SB05G009990.1), Sb05g009990.2 (SB05G009990.2), Sb05g009990.3 (SB05G009990.3), Sb05g017960.1 (SB05G017960.1), Sb04g020710.1 (SB04G020710.1), Sb04g022790.1 (SB04G022790.1)
   enzyme: alcohol dehydrogenase class 3, putative, expressed, encoded by Sb01g008730.1 (SB01G008730.1), Sb01g008730.2 (SB01G008730.2), Sb01g008730.3 (SB01G008730.3), Sb01g025570.1 (SB01G025570.1), Sb01g025580.1 (SB01G025580.1), Sb05g009350.1 (SB05G009350.1), Sb05g009360.1 (SB05G009360.1), Sb04g027090.1 (SB04G027090.1), Sb04g037050.1 (SB04G037050.1)
   enzyme: steroid dehydrogenase SPM2, putative, encoded by Sb01g047620.1 (SB01G047620.1), Sb10g010930.1 (SB10G010930.1), Sb10g010932.1 (SB10G010932.1), Sb10g010960.1 (SB10G010960.1), Sb10g010990.1 (SB10G010990.1), Sb10g011020.1 (SB10G011020.1), Sb06g020580.1 (SB06G020580.1), Sb06g020600.1 (SB06G020600.1), Sb01g035200.1 (SB01G035200.1), Sb04g025020.1 (SB04G025020.1)
   enzyme: signal recognition particle receptor beta subunit, putative, encoded by Sb08g000320.1 (SB08G000320.1)
16. NADH + pyruvate => NAD+ + L-lactate (EC 1.1.1.27)
   enzyme: malate dehydrogenase, glyoxysomal precursor, putative, expressed, encoded by Sb03g029570.1 (SB03G029570.1), Sb02g040190.1 (SB02G040190.1), Sb01g006680.1 (SB01G006680.1), Sb01g006680.2 (SB01G006680.2), Sb01g006680.3 (SB01G006680.3), Sb09g029240.1 (SB09G029240.1), Sb08g022770.1 (SB08G022770.1), Sb07g021320.1 (SB07G021320.1), Sb07g021320.2 (SB07G021320.2)
   enzyme: unnamed (annotated "P341-PWY"), encoded by Sb03g043900.1 (SB03G043900.1), Sb10g025240.1 (SB10G025240.1), Sb09g028570.1 (SB09G028570.1), Sb05g007310.1 (SB05G007310.1), Sb04g005720.1 (SB04G005720.1)
   enzyme: alcohol dehydrogenase 3, putative, expressed, encoded by Sb01g044580.1 (SB01G044580.1), Sb01g044590.1 (SB01G044590.1), Sb02g039600.1 (SB02G039600.1), Sb02g039600.2 (SB02G039600.2), Sb02g039600.3 (SB02G039600.3), Sb02g039610.1 (SB02G039610.1), Sb02g039610.2 (SB02G039610.2), Sb02g039610.3 (SB02G039610.3)
   enzyme: alcohol dehydrogenase class 3, putative, expressed, encoded by Sb01g008730.1 (SB01G008730.1), Sb01g008730.2 (SB01G008730.2), Sb01g008730.3 (SB01G008730.3), Sb01g025570.1 (SB01G025570.1), Sb01g025580.1 (SB01G025580.1), Sb05g009350.1 (SB05G009350.1), Sb05g009360.1 (SB05G009360.1), Sb04g027090.1 (SB04G027090.1), Sb04g037050.1 (SB04G037050.1)
   enzyme: malate dehydrogenase, cytoplasmic, putative, expressed, encoded by Sb01g019280.1 (SB01G019280.1), Sb06g024610.1 (SB06G024610.1)
   enzyme: expressed protein, encoded by Sb10g000570.1 (SB10G000570.1), Sb04g000560.1 (SB04G000560.1), Sb04g000570.1 (SB04G000570.1)
   enzyme: rac-like GTP-binding protein 2, putative, encoded by Sb10g008380.1 (SB10G008380.1), Sb04g001690.1 (SB04G001690.1), Sb04g028280.1 (SB04G028280.1), Sb04g038620.1 (SB04G038620.1)
   enzyme: rac-like GTP-binding protein 5, putative, expressed, encoded by Sb09g007420.1 (SB09G007420.1), Sb09g025400.1 (SB09G025400.1)
   enzyme: GRV2, putative, expressed, encoded by Sb01g028220.1 (SB01G028220.1)
   enzyme: unnamed (annotated "ANAGLYCOLYSIS-PWY"), encoded by Sb04g000580.1 (SB04G000580.1), Sb04g000590.1 (SB04G000590.1)
   follows step 13

Genes (796): Sb10g006330.1, Sb10g006330.2, Sb10g006330.3, Sb10g031040.1, Sb10g031040.2, Sb01g033060.1, Sb01g035890.1, Sb04g038410.1, Sb02g032250.1, Sb09g029610.1, Sb09g007290.1, Sb07g012320.2, Sb07g012320.1, Sb03g039740.1, Sb03g028850.1, Sb03g010310.1, Sb02g020410.1, Sb02g007320.1, Sb02g007310.1, Sb01g043370.1, Sb01g039900.2, Sb01g039900.1, Sb01g008940.1, Sb04g001320.1, Sb03g028080.1, Sb02g019490.1, Sb02g010840.2, Sb02g010840.1, Sb01g010280.1, Sb03g007080.1, Sb03g007080.2, Sb03g007080.3, Sb03g007080.4, Sb03g009310.1, Sb03g009340.1, Sb03g025600.1, Sb03g033620.1, Sb01g042690.1, Sb02g000650.1, Sb02g003050.1, Sb02g006150.1, Sb02g009280.1, Sb02g010540.1, Sb01g044000.1, Sb01g044000.2, Sb01g044010.1, Sb02g024060.1, Sb02g024690.1, Sb02g027000.1, Sb02g036310.1, Sb02g037570.1, Sb02g037580.1, Sb02g037590.1, Sb10g005430.1, Sb01g006480.1, Sb01g006480.2, Sb07g003750.1, Sb06g024830.1, Sb04g032580.1, Sb01g016730.1, Sb0391s002020.1, Sb10g002770.1, Sb09g007450.1, Sb09g021630.1, Sb09g021645.1, Sb09g022100.1, Sb09g028810.1, Sb09g028820.1, Sb09g028840.1, Sb01g029030.1, Sb09g029520.1, Sb01g050580.1, Sb08g016520.1, Sb08g016530.1, Sb07g004950.1, Sb01g031360.1, Sb06g000520.1, Sb06g015205.1, Sb06g018540.1, Sb06g018590.1, Sb06g018600.1, Sb06g018610.1, Sb06g018630.1, Sb06g021070.1, Sb06g022300.1, Sb06g023360.1, Sb06g033050.1, Sb06g033060.1, Sb05g003610.1, Sb01g034610.1, Sb05g023140.1, Sb05g025270.1, Sb05g025280.1, Sb05g025290.1, Sb05g025300.1, Sb05g025340.1, Sb05g025370.1, Sb01g050580.2, Sb04g004210.1, Sb04g010400.1, Sb04g023710.1, Sb04g031160.1, Sb04g031160.2, Sb04g036140.1, Sb03g008810.1, Sb03g030470.1, Sb03g042460.1, Sb01g046230.1, Sb10g008280.1, Sb07g001320.1, Sb07g001320.2, Sb07g001320.3, Sb01g039130.1, Sb03g006000.1, Sb01g039180.1, Sb03g006630.1, Sb03g008090.1, Sb03g009610.1, Sb03g009790.1, Sb03g010470.1, Sb03g012330.1, Sb03g026970.1, Sb03g027243.1, Sb03g028140.1, Sb03g028480.1, Sb03g028780.1, Sb03g029330.1, Sb03g030782.1, Sb01g041210.1, Sb03g033075.1, Sb03g034060.1, Sb03g034845.1, Sb01g041990.1, Sb01g042030.1, Sb03g040260.1, Sb01g049720.1, Sb03g046940.1, Sb02g000560.1, Sb02g000670.1, Sb02g000680.1, Sb02g000690.1, Sb02g000700.1, Sb02g002390.1, Sb02g002390.2, Sb01g042900.1, Sb02g003230.1, Sb02g003240.1, Sb02g003730.1, Sb02g006485.1, Sb02g006640.1, Sb02g006645.1, Sb02g010230.1, Sb02g019555.1, Sb02g020400.1, Sb02g024680.1, Sb02g025060.1, Sb02g026150.1, Sb02g027300.1, Sb02g027800.1, Sb02g027990.1, Sb02g028000.1, Sb02g030470.1, Sb01g044620.1, Sb02g030660.1, Sb01g045740.1, Sb02g039510.1, Sb01g046100.1, Sb01g046750.1, Sb01g002490.1, Sb01g004120.1, Sb01g004810.1, Sb01g006700.1, Sb01g008880.1, Sb01g009640.1, Sb01g010650.1, Sb01g047540.1, Sb01g013520.1, Sb01g047560.1, Sb01g015190.1, Sb01g016760.1, Sb01g019490.1, Sb01g021825.1, Sb01g022140.1, Sb0010s009900.1, Sb0010s009910.1, Sb10g001440.1, Sb10g001450.1, Sb01g022370.1, Sb10g002510.1, Sb01g022420.1, Sb10g002740.1, Sb10g002750.1, Sb10g003650.1, Sb01g023060.1, Sb01g023260.3, Sb10g006820.1, Sb10g008850.1, Sb10g011110.1, Sb10g011180.1, Sb10g011210.1, Sb10g011730.1, Sb10g011740.1, Sb10g011750.1, Sb10g011760.1, Sb10g012750.1, Sb10g012750.2, Sb10g023970.1, Sb10g027340.1, Sb10g027360.1, Sb10g027640.1, Sb10g027650.1, Sb09g000820.1, Sb09g002030.1, Sb09g002060.1, Sb09g003740.1, Sb01g027430.1, Sb09g006030.1, Sb09g019590.1, Sb01g028160.1, Sb09g021830.1, Sb09g022020.1, Sb09g022430.1, Sb09g023590.1, Sb09g025510.1, Sb09g025530.1, Sb09g025540.1, Sb09g025550.1, Sb09g025570.1, Sb09g026000.1, Sb09g026150.1, Sb01g029000.1, Sb09g030430.1, Sb08g000250.1, Sb08g001245.1, Sb08g001250.1, Sb08g004670.1, Sb08g004680.1, Sb08g005125.1, Sb08g018310.1, Sb08g020345.1, Sb08g021670.1, Sb08g022570.1, Sb08g022580.1, Sb08g022613.1, Sb08g022620.1, Sb07g000640.1, Sb07g002660.1, Sb07g002780.1, Sb07g003860.1, Sb07g004660.1, Sb07g004670.1, Sb07g004680.1, Sb07g004690.1, Sb07g004710.1, Sb07g005180.1, Sb07g005970.1, Sb07g009580.1, Sb07g011460.1, Sb07g012720.1, Sb07g021500.1, Sb07g022620.1, Sb07g024150.1, Sb07g024270.1, Sb07g025100.1, Sb07g025130.1, Sb07g029150.1, Sb06g000816.1, Sb06g000820.1, Sb06g002220.1, Sb06g016200.1, Sb06g018693.1, Sb01g032740.1, Sb06g019610.1, Sb06g020320.1, Sb06g022730.1, Sb06g024000.1, Sb06g024480.1, Sb06g024490.1, Sb06g024490.2, Sb06g025750.1, Sb06g029270.1, Sb06g029500.1, Sb06g030910.1, Sb06g031950.1, Sb06g032030.1, Sb06g032050.1, Sb06g032900.1, Sb06g033300.1, Sb06g033640.1, Sb01g033670.1, Sb05g000240.1, Sb01g033880.1, Sb05g003780.1, Sb05g004930.1, Sb05g005150.1, Sb05g005200.1, Sb05g007043.1, Sb05g008770.1, Sb05g008780.1, Sb05g008790.1, Sb05g008800.1, Sb05g008830.1, Sb05g010100.1, Sb05g019040.1, Sb05g020330.1, Sb05g021370.1, Sb05g022150.1, Sb05g025670.1, Sb05g026580.1, Sb05g026710.1, Sb05g026730.1, Sb05g027330.1, Sb05g027340.1, Sb05g027510.1, Sb04g001060.1, Sb04g001340.1, Sb04g002510.1, Sb04g002510.2, Sb04g006880.1, Sb04g006885.1, Sb04g008920.1, Sb04g011090.1, Sb04g019550.1, Sb04g020765.1, Sb04g022470.1, Sb04g023410.1, Sb04g026500.1, Sb04g026500.2, Sb04g027520.1, Sb04g027530.1, Sb04g029390.1, Sb04g029400.1, Sb04g029630.1, Sb04g029670.1, Sb04g029680.1, Sb04g029690.1, Sb04g030000.1, Sb04g030640.1, Sb04g030640.2, Sb04g033380.1, Sb04g034580.1, Sb04g036890.1, Sb04g036900.1, Sb04g037820.1, Sb03g003140.1, Sb03g008050.1, Sb03g043140.1, Sb04g001123.1, Sb01g046740.1, Sb01g021020.1, Sb10g009360.1, Sb10g023850.1, Sb08g004500.1, Sb05g004590.1, Sb04g019020.1, Sb03g006130.1, Sb03g039480.1, Sb03g039480.2, Sb02g000720.1, Sb02g031030.1, Sb10g029680.1, Sb06g023313.1, Sb03g010210.1, Sb01g043800.1, Sb10g027770.1, Sb08g020510.3, Sb08g020510.2, Sb08g020510.1, Sb08g017260.1, Sb08g004240.1, Sb07g025140.1, Sb06g030540.1, Sb06g025770.1, Sb06g014410.1, Sb05g027720.1, Sb03g006170.1, Sb03g004726.1, Sb03g004723.1, Sb02g040900.1, Sb02g031220.1, Sb02g030450.1, Sb02g009740.1, Sb01g049520.1, Sb01g040960.1, Sb01g031210.1, Sb01g027900.1, Sb01g004420.1, Sb01g000560.1, Sb01g024860.1, Sb10g029860.1, Sb10g029860.2, Sb10g029870.1, Sb10g029870.2, Sb10g029870.3, Sb09g001600.1, Sb01g027411.1, Sb01g027416.1, Sb01g048470.1, Sb01g048470.2, Sb07g002220.1, Sb07g002220.2, Sb07g002220.3, Sb07g002220.4, Sb07g004990.1, Sb06g016760.1, Sb06g018880.1, Sb06g018880.2, Sb06g018880.3, Sb06g018880.4, Sb06g018880.5, Sb06g018880.6, Sb06g024570.1, Sb04g004750.1, Sb04g025120.1, Sb04g032920.1, Sb03g011610.1, Sb01g040390.1, Sb03g026320.1, Sb03g028370.1, Sb01g041330.1, Sb03g033200.1, Sb03g034230.1, Sb03g035250.1, Sb03g035250.2, Sb03g037165.1, Sb03g037820.1, Sb03g041000.1, Sb03g042910.1, Sb01g042450.1, Sb03g045420.1, Sb03g045920.1, Sb02g000790.1, Sb02g000820.1, Sb02g001045.1, Sb02g001050.1, Sb02g001095.1, Sb02g003000.1, Sb02g003670.1, Sb02g003740.1, Sb02g004430.1, Sb02g005480.1, Sb02g005490.1, Sb01g043790.1, Sb02g012590.1, Sb02g020270.1, Sb02g029540.1, Sb02g031150.1, Sb02g033370.1, Sb02g033760.1, Sb02g034060.1, Sb02g036460.1, Sb02g041770.1, Sb01g003150.1, Sb01g046790.1, Sb01g046790.2, Sb01g003800.1, Sb01g005310.1, Sb01g009450.1, Sb01g010150.1, Sb01g010710.1, Sb01g010920.1, Sb01g013120.1, Sb01g050650.1, Sb01g047615.1, Sb01g015070.1, Sb01g016420.1, Sb01g016630.1, Sb01g017940.1, Sb01g017940.2, Sb01g048050.1, Sb01g048080.1, Sb01g020930.1, Sb01g048090.1, Sb0011s003440.1, Sb01g048200.1, Sb10g001990.1, Sb10g002010.1, Sb10g007410.1, Sb10g009600.1, Sb10g009610.1, Sb10g010940.1, Sb10g012080.1, Sb10g023200.1, Sb10g023510.1, Sb10g023550.1, Sb10g023880.1, Sb10g024200.1, Sb01g025840.1, Sb01g048390.1, Sb10g026130.1, Sb10g026710.1, Sb10g026710.2, Sb10g026710.3, Sb10g028370.1, Sb01g026350.1, Sb10g029450.1, Sb10g029460.1, Sb10g029470.1, Sb10g029480.1, Sb09g000350.1, Sb09g000980.1, Sb09g000990.1, Sb09g001000.1, Sb09g005840.1, Sb01g027820.1, Sb09g018720.1, Sb09g018900.1, Sb09g021260.1, Sb09g024340.1, Sb09g026080.1, Sb08g000860.1, Sb08g001115.1, Sb07g002990.1, Sb07g003080.1, Sb07g003916.1, Sb07g004470.1, Sb07g004480.1, Sb07g004485.1, Sb07g004490.1, Sb07g005130.1, Sb07g007810.1, Sb07g019460.1, Sb07g020980.1, Sb07g022040.1, Sb07g023770.1, Sb07g024100.1, Sb07g025700.1, Sb07g025880.1, Sb01g048560.1, Sb07g028310.1, Sb06g001020.1, Sb06g001040.1, Sb06g002820.1, Sb06g016630.1, Sb01g032610.1, Sb06g019790.1, Sb06g020256.1, Sb06g026160.1, Sb01g033330.1, Sb06g031270.1, Sb06g032750.1, Sb06g033410.1, Sb06g033430.1, Sb06g033430.2, Sb06g034070.1, Sb06g034090.1, Sb05g000785.1, Sb05g001710.1, Sb05g002690.1, Sb01g034700.1, Sb05g019180.1, Sb05g019190.1, Sb05g019210.1, Sb05g019220.1, Sb05g019230.1, Sb01g034993.1, Sb01g035000.1, Sb01g035460.1, Sb04g001460.1, Sb04g001740.1, Sb04g001760.1, Sb04g001770.1, Sb04g001780.1, Sb04g001800.1, Sb04g001810.1, Sb04g001810.2, Sb04g004690.1, Sb04g004690.2, Sb04g005210.1, Sb04g006690.1, Sb04g006690.2, Sb04g007130.1, Sb04g007130.2, Sb04g021380.1, Sb04g022660.1, Sb01g037600.1, Sb01g037610.1, Sb04g026765.1, Sb04g029530.1, Sb04g030430.1, Sb04g031010.1, Sb04g032530.1, Sb04g032540.1, Sb04g033940.1, Sb04g037100.1, Sb03g000610.1, Sb03g003070.1, Sb03g003190.1, Sb01g039090.1, Sb03g004125.1, Sb03g038020.1, Sb03g038020.2, Sb03g038050.1, Sb01g036420.1, Sb01g040040.1, Sb03g037170.1, Sb03g041310.1, Sb03g041800.1, Sb02g023480.1, Sb09g028070.1, Sb01g014020.1, Sb10g002460.1, Sb10g030180.1, Sb09g020810.1, Sb09g021300.1, Sb09g025370.1, Sb08g018660.1, Sb07g000730.1, Sb07g000730.2, Sb07g025350.1, Sb06g022740.1, Sb06g022750.1, Sb06g034190.1, Sb05g006060.1, Sb04g020130.1, Sb04g026510.1, Sb04g026520.1, Sb04g026530.1, Sb04g026540.1, Sb04g026550.1, Sb04g026560.1, Sb03g005440.1, Sb03g011130.1, Sb03g030110.1, Sb03g033855.1, Sb02g004550.1, Sb01g005200.1, Sb01g012240.1, Sb09g003550.1, Sb01g028470.1, Sb08g002890.1, Sb08g002890.2, Sb06g032940.1, Sb05g002900.1, Sb05g008760.1, Sb01g036690.1, Sb02g043900.1, Sb09g023060.1, Sb01g038360.1, Sb03g004100.1, Sb03g005240.1, Sb03g005980.1, Sb01g039880.1, Sb01g049550.1, Sb03g030150.1, Sb03g038730.1, Sb03g044825.1, Sb02g003960.1, Sb02g009510.1, Sb02g012420.1, Sb02g022080.1, Sb02g022590.1, Sb02g026720.1, Sb02g026730.1, Sb01g044580.1, Sb01g044590.1, Sb02g031670.1, Sb02g031680.1, Sb02g038140.1, Sb02g039600.1, Sb02g039600.2, Sb02g039600.3, Sb02g039610.1, Sb02g039610.2, Sb02g039610.3, Sb02g040840.1, Sb02g042115.1, Sb02g042120.1, Sb02g042130.1, Sb02g042140.1, Sb02g042150.1, Sb01g001700.1, Sb01g002510.1, Sb01g003880.1, Sb01g008730.1, Sb01g008730.2, Sb01g008730.3, Sb01g013080.1, Sb01g047620.1, Sb01g015790.1, Sb01g020280.1, Sb01g020300.1, Sb01g020310.1, Sb01g021640.1, Sb10g001485.1, Sb10g001800.1, Sb10g010930.1, Sb10g010932.1, Sb10g010960.1, Sb10g010990.1, Sb10g011020.1, Sb01g025570.1, Sb01g025580.1, Sb01g025590.1, Sb01g025595.1, Sb09g003150.1, Sb09g008793.1, Sb09g009580.1, Sb09g027400.1, Sb08g000320.1, Sb08g009110.1, Sb01g029950.1, Sb08g009110.2, Sb01g029960.1, Sb01g029980.1, Sb08g022850.1, Sb07g020000.1, Sb07g027700.1, Sb06g009610.1, Sb06g010860.1, Sb06g013960.1, Sb06g013970.1, Sb06g013980.1, Sb06g013990.1, Sb01g032550.1, Sb06g015240.1, Sb06g018720.1, Sb06g020580.1, Sb06g020600.1, Sb06g021390.1, Sb06g023000.1, Sb06g023010.1, Sb06g023020.1, Sb06g023030.1, Sb06g023040.1, Sb06g024030.1, Sb06g024040.1, Sb06g024040.2, Sb06g028400.1, Sb06g028410.1, Sb06g032720.1, Sb05g004530.1, Sb05g005300.1, Sb05g009350.1, Sb05g009360.1, Sb05g009990.1, Sb05g009990.2, Sb05g009990.3, Sb05g017960.1, Sb05g018520.1, Sb05g019130.1, Sb01g035200.1, Sb05g025820.1, Sb05g025825.1, Sb05g025827.1, Sb05g025830.1, Sb05g025840.1, Sb05g025845.1, Sb05g025860.1, Sb05g027900.1, Sb04g001160.1, Sb04g001170.1, Sb04g001180.1, Sb04g001190.1, Sb04g020450.1, Sb04g020710.1, Sb04g022790.1, Sb04g025020.1, Sb04g026840.1, Sb04g027090.1, Sb01g038050.1, Sb04g033320.1, Sb04g033330.1, Sb04g033340.1, Sb04g035770.1, Sb04g037050.1, Sb04g037250.1, Sb03g000430.1, Sb03g029570.1, Sb03g043900.1, Sb02g040190.1, Sb01g006680.1, Sb01g006680.2, Sb01g006680.3, Sb01g019280.1, Sb10g000570.1, Sb10g008380.1, Sb10g025240.1, Sb09g007420.1, Sb01g028220.1, Sb09g025400.1, Sb09g028570.1, Sb09g029240.1, Sb08g022770.1, Sb07g021320.1, Sb07g021320.2, Sb06g024610.1, Sb05g007310.1, Sb04g000560.1, Sb04g000570.1, Sb04g000580.1, Sb04g000590.1, Sb04g001690.1, Sb04g005720.1, Sb04g028280.1, Sb04g038620.1

The pathway described above is: sucrose degradation to ethanol and lactate (anaerobic) (part 2 of 2)
